Organism: Aminobacterium colombiense DSM 12261. Proteins placed by automatic annotation (unreviewed entries).

Sub-pathway: L-threonine from L-aspartate
Step 1 of 5: aspartate kinase (EC 2.7.2.4). Genes: Amico_0014 (D5EC81)
  L-aspartate + ATP = 4-phospho-L-aspartate + ADP [RHEA:23776]
Step 3 of 5: homoserine dehydrogenase (EC 1.1.1.3). Genes: Amico_0287 (D5ED00), Amico_0491 (D5EDJ8), Amico_0519 (D5EDM4), Amico_1642 (D5EGS6)
  L-homoserine + NADP(+) = L-aspartate 4-semialdehyde + NADPH + H(+) [RHEA:15761]
Step 4 of 5: homoserine kinase (EC 2.7.1.39). Genes: thrB (Amico_0573, D5EDS7)
  L-homoserine + ATP = O-phospho-L-homoserine + ADP + H(+) [RHEA:13985]
Step 5 of 5: threonine synthase (EC 4.2.3.1). Genes: Amico_0572 (D5EDS6)
  O-phospho-L-homoserine + H2O = L-threonine + phosphate [RHEA:10840]

Pathway: L-threonine biosynthesis (amino-acid biosynthesis) in Aminobacterium colombiense DSM 12261.
